Isopentenyl diphosphate biosynthesis via DXP pathway in Thermoflavimicrobium dichotomicum

Class: Isoprenoid biosynthesis. Proteins placed by automatic annotation (unreviewed entries).

Sub-pathway: isopentenyl diphosphate from 1-deoxy-D-xylulose 5-phosphate
Step 1 of 6: 1-deoxy-D-xylulose-5-phosphate reductoisomerase (EC 1.1.1.267). Genes: dxr (SAMN05421852_10648, A0A1I3PP43)
  2-C-methyl-D-erythritol 4-phosphate + NADP(+) = 1-deoxy-D-xylulose 5-phosphate + NADPH + H(+) [RHEA:13717]
Step 2 of 6: 2-C-methyl-D-erythritol 4-phosphate cytidylyltransferase (EC 2.7.7.60). Genes: ispD (SAMN05421852_10893, A0A1I3QUN9)
  2-C-methyl-D-erythritol 4-phosphate + CTP + H(+) = 4-CDP-2-C-methyl-D-erythritol + diphosphate [RHEA:13429]
Step 3 of 6: 4-(cytidine 5'-diphospho)-2-C-methyl-D-erythritol kinase (EC 2.7.1.148). Genes: ispE (SAMN05421852_10821, A0A1I3QQ86)
  4-CDP-2-C-methyl-D-erythritol + ATP = 4-CDP-2-C-methyl-D-erythritol 2-phosphate + ADP + H(+) [RHEA:18437]
Step 4 of 6: 2-C-methyl-D-erythritol 2,4-cyclodiphosphate synthase (EC 4.6.1.12). Genes: ispF (SAMN05421852_10894, A0A1I3QSI5)
  4-CDP-2-C-methyl-D-erythritol 2-phosphate = 2-C-methyl-D-erythritol 2,4-cyclic diphosphate + CMP [RHEA:23864]
Step 5 of 6: (E)-4-hydroxy-3-methylbut-2-enyl-diphosphate synthase (flavodoxin) (EC 1.17.7.3). Genes: ispG (SAMN05421852_10490, A0A1I3NCZ2)
  (2E)-4-hydroxy-3-methylbut-2-enyl diphosphate + oxidized [flavodoxin] + H2O + 2 H(+) = 2-C-methyl-D-erythritol 2,4-cyclic diphosphate + reduced [flavodoxin] [RHEA:43604]
Step 6 of 6: 4-hydroxy-3-methylbut-2-enyl diphosphate reductase (EC 1.17.7.4). Genes: ispH (SAMN05421852_101107, A0A1I3JKT4)
  dimethylallyl diphosphate + 2 oxidized [2Fe-2S]-[ferredoxin] + H2O = (2E)-4-hydroxy-3-methylbut-2-enyl diphosphate + 2 reduced [2Fe-2S]-[ferredoxin] + 2 H(+) [RHEA:24825]
  isopentenyl diphosphate + 2 oxidized [2Fe-2S]-[ferredoxin] + H2O = (2E)-4-hydroxy-3-methylbut-2-enyl diphosphate + 2 reduced [2Fe-2S]-[ferredoxin] + 2 H(+) [RHEA:24488]
